MapMan bin: Cytoskeleton organisation > actin and tubulin folding
Species: Carpinus fangiana
Database: MapMan bin assignment (PLAZA 5.0)
Identifier: 20.3
Parent bin: Cytoskeleton organisation
Child terms with annotated genes: Cytoskeleton organisation > actin and tubulin folding > CCT chaperonin folding complex (14); Cytoskeleton organisation > actin and tubulin folding > Prefoldin co-chaperone complex (7); Cytoskeleton organisation > actin and tubulin folding > post-CCT Tubulin folding pathway (11)

Cytoskeleton organisation > actin and tubulin folding > CCT chaperonin folding complex (14):
Cfa025880 Cfa026985 Cfa016437 Cfa020944 Cfa009265 Cfa001637 Cfa019796 Cfa024578 Cfa014030 Cfa025875 Cfa007938 Cfa024159 Cfa019715 Cfa013785

Cytoskeleton organisation > actin and tubulin folding > Prefoldin co-chaperone complex (7):
- Cfa000953
- Cfa006409
- Cfa008767
- Cfa015290
- Cfa015651
- Cfa022129
- Cfa022668

Cytoskeleton organisation > actin and tubulin folding > post-CCT Tubulin folding pathway (11):
Cfa003694, Cfa004414, Cfa008087, Cfa009642, Cfa011194, Cfa016688, Cfa017077, Cfa025167, Cfa025481, Cfa025806, Cfa026593
